A KEGG organism pathway
Organism: Streptomyces stoeckheimensis (Prokaryotes > Bacteria > Actinomycetota > Streptomyces)
Projected from a reference pathway through KEGG orthologs, so not all of it need apply to this organism.
Only part of this genome's gene assignments is listed here.

Reactions
- L-Glutamate => L-Glutamyl 5-phosphate. ATP + L-Glutamate <=> ADP + L-Glutamyl 5-phosphate (R00239, EC 2.7.2.11). Catalysed by glutamate 5-kinase: proB (ACE1OC_27215).

Name of this pathway: Carbapenem biosynthesis - Streptomyces stoeckheimensis
KEGG pathway ssto00332
Class: Metabolism > Biosynthesis of other secondary metabolites
